Organism: Lonicera japonica
Source: MapMan bin assignment (PLAZA 5.0)

Genes assigned to this bin (1):
- Lj5A96G46

MapMan bin: Nucleotide metabolism > deoxynucleotides > catabolism > dCMP deaminase
Identifier: 6.3.3.1
Parent bin: Nucleotide metabolism > deoxynucleotides > catabolism
